Organism: Manihot esculenta
Source: MapMan bin assignment (MapMan store resource 540)

Genes assigned to this bin (1):
- LOC110600765 (aspartate-semialdehyde dehydrogenase)

MapMan bin: Amino acid metabolism > aspartate group amino acid biosynthesis > aspartate-derived amino acids > aspartate-semialdehyde dehydrogenase
Identifier: 4.2.2.2
Parent bin: Amino acid metabolism > aspartate group amino acid biosynthesis > aspartate-derived amino acids
